# RNA processing > organelle machinery > RNA modification > C-to-U RNA editing > PPR-type RNA editing factor activities > RNA editing factor (MEF12)

Organism: Quercus lobata
Source: MapMan bin assignment (PLAZA 5.0)

Genes assigned to this bin (1):
- QL02p053805

Identifier: 16.11.3.3.4.10
Parent bin: RNA processing > organelle machinery > RNA modification > C-to-U RNA editing > PPR-type RNA editing factor activities
